Organism: Formicincola oecophyllae. Proteins placed by automatic annotation (unreviewed entries).

Sub-pathway: L-isoleucine from 2-oxobutanoate
Step 2 of 4: ketol-acid reductoisomerase (NADP(+)) (EC 1.1.1.86); ketol-acid reductoisomerase [NAD(P)(+)] (EC 1.1.1.383). Genes: ilvC (E3E12_04420, A0A4Y6UBS6)
  (2R)-2,3-dihydroxy-3-methylbutanoate + NADP(+) = (2S)-2-acetolactate + NADPH + H(+) [RHEA:22068]
  (2R,3R)-2,3-dihydroxy-3-methylpentanoate + NADP(+) = (S)-2-ethyl-2-hydroxy-3-oxobutanoate + NADPH + H(+) [RHEA:13493]
Step 4 of 4: branched-chain-amino-acid transaminase (EC 2.6.1.42). Genes: E3E12_05070 (A0A4Y6U8Y8)
  L-leucine + 2-oxoglutarate = 4-methyl-2-oxopentanoate + L-glutamate [RHEA:18321]
  L-valine + 2-oxoglutarate = 3-methyl-2-oxobutanoate + L-glutamate [RHEA:24813]
  L-isoleucine + 2-oxoglutarate = (S)-3-methyl-2-oxopentanoate + L-glutamate [RHEA:24801]

Pathway: L-isoleucine biosynthesis (amino-acid biosynthesis) in Formicincola oecophyllae.
